Pathway: Carbon fixation pathways in prokaryotes - Crinalium epipsammum
KEGG pathway cep00720
Organism: Crinalium epipsammum (Prokaryotes > Bacteria > Cyanobacteriota > Crinalium)
Derived from the reference map by orthology, which does not show that the pathway is active here.
Class: Metabolism > Energy metabolism

Carbon fixation is an important pathway for autotrophs living in various environments. Plants and cyanobacteria fix CO2 as organic compounds using solar energy mainly by the reductive pentose phosphate cycle (also called Calvin cycle, Calvin-Benson cycle, or Calvin-Benson-Bassham cycle). There are, at least, five additional carbon fixation pathways known to exist in autotrophic bacteria and archaea, which differ in reducing compounds, energy source, and oxygen sensitivity of enzymes. (i) The reductive citric acid cycle (Arnon-Buchanan cycle) is found in microaerophiles and anaerobes, such as green sulfur bacteria. In one complete turn of this cycle, four molecules of CO2 are fixed by the enzymes that are sensitive to oxygen, resulting in the production of one molecule of oxaloacetate, which is itself an intermediate of the cycle. (ii) The reductive acetyl-CoA pathway (Wood-Ljungdahl pathway) is found in strictly anaerobic bacteria and archaea (Proteobacteria, Planctomycetes, Spirochaetes, and Euryarchaeota), some of which are methane-forming. A bifunctional enzyme, carbon monoxide dehydrogenase/acetyl-CoA synthase, catalyzes the reactions from CO2 to CO and from CO2 to a methyl group, and then to generate acetyl-CoA. (iii) The 3-hydroxypropionate bicycle is found in some green non-sulphur bacteria of the family Chloroflexaceae. In one complete turn of this bicycle, three molecules of bicarbonate are converted into one molecule of pyruvate. In addition, this bicycle provides the secondary benefit of useful intermediates for biosynthesis: acetyl-CoA, glyoxylate, and succinyl-CoA. (iv) The hydroxypropionate-hydroxybutyrate cycle is found in aerobic Crenarchaeota, Acidianus, Metallosphaera, and Sulfolobales. Some of the intermediates and the carboxylation reactions are the same as in the 3-hydroxypropionate bicycle. One complete turn of this cycle generates two molecules of acetyl-CoA, one of which is reutilized in the the cycle and the other is removed for cell material biosynthesis. (v) The dicarboxylate-hydroxybutyrate cycle was named after its intermediates: succinate (a kind of dicarboxylate) and hydroxybutyrate. This cycle has been found only in Ignicoccus hospitals, a strictly anaerobic hyperthermophilic archaea. Recent genome study suggests that this cycle may exist in Desulfurococcales (to which Ignicoccus belongs) and Thermoproteales (a taxon close to the origin of archaea). The first half of the cycle, from acetyl-CoA to succinate-CoA, corresponds to the reductive citric acid cycle and the latter half of the cycle, from succinate-CoA to two molecules of acetyl-CoA, corresponds to the hydroxypropionate-hydroxybutyrate cycle.

## Reactions
  Acetyl-CoA => Malonyl-CoA. ATP + Acetyl-CoA + HCO3- <=> ADP + Orthophosphate + Malonyl-CoA (R00742, EC 6.4.1.2). Catalysed by acetyl-CoA carboxylase, biotin carboxylase subunit: Cri9333_2482; acetyl-CoA carboxylase carboxyl transferase subunit alpha: Cri9333_4414; acetyl-CoA carboxylase carboxyl transferase subunit beta: Cri9333_4281; acetyl-CoA carboxylase biotin carboxyl carrier protein: Cri9333_2340.
  Succinate <=> Fumarate. Quinone + Succinate <=> Hydroquinone + Fumarate (R02164, EC 1.3.5.1). Catalysed by succinate dehydrogenase iron-sulfur subunit: Cri9333_2473; succinate dehydrogenase cytochrome b subunit: Cri9333_1769.
  Acetoacetyl-CoA => Acetyl-CoA. 2 Acetyl-CoA <=> CoA + Acetoacetyl-CoA (R00238, EC 2.3.1.9). Catalysed by acetyl-CoA C-acetyltransferase: Cri9333_1485.
  Pyruvate => Phosphoenolpyruvate. ATP + Pyruvate + H2O <=> AMP + Phosphoenolpyruvate + Orthophosphate (R00199, EC 2.7.9.2). Catalysed by pyruvate, water dikinase: Cri9333_3749.
  Phosphoenolpyruvate => Oxaloacetate. Orthophosphate + Oxaloacetate <=> H2O + Phosphoenolpyruvate + CO2 (R00345, EC 4.1.1.31). Catalysed by phosphoenolpyruvate carboxylase: Cri9333_0948.
  Succinate => Succinyl-CoA. ATP + Succinate + CoA <=> ADP + Orthophosphate + Succinyl-CoA (R00405, EC 6.2.1.5). Catalysed by succinyl-CoA synthetase alpha subunit: Cri9333_1785; succinyl-CoA synthetase beta subunit: Cri9333_1786.
  2-Oxoglutarate => Isocitrate. Isocitrate + NADP+ <=> 2-Oxoglutarate + CO2 + NADPH + H+ (R00267, EC 1.1.1.42). Catalysed by isocitrate dehydrogenase: Cri9333_3205.
  Isocitrate => cis-Aconitate. Isocitrate <=> cis-Aconitate + H2O (R01900, EC 4.2.1.3). Catalysed by aconitate hydratase 2 / 2-methylisocitrate dehydratase: Cri9333_4659.
  cis-Aconitate => Citrate. Citrate <=> cis-Aconitate + H2O (R01325, EC 4.2.1.3). Catalysed by aconitate hydratase 2 / 2-methylisocitrate dehydratase: Cri9333_4659.
  10-Formyltetrahydrofolate => 5,10-Methenyltetrahydrofolate. 5,10-Methenyltetrahydrofolate + H2O <=> 10-Formyltetrahydrofolate + H+ (R01655, EC 3.5.4.9). Catalysed by methylenetetrahydrofolate dehydrogenase (NADP+) / methenyltetrahydrofolate cyclohydrolase: Cri9333_2064.
  5,10-Methenyltetrahydrofolate => 5,10-Methylenetetrahydrofolate. 5,10-Methylenetetrahydrofolate + NADP+ <=> 5,10-Methenyltetrahydrofolate + NADPH (R01220, EC 1.5.1.5). Catalysed by methylenetetrahydrofolate dehydrogenase (NADP+) / methenyltetrahydrofolate cyclohydrolase: Cri9333_2064.
  5,10-Methylenetetrahydrofolate => 5-Methyltetrahydrofolate. 5-Methyltetrahydrofolate + NAD+ <=> 5,10-Methylenetetrahydrofolate + NADH + H+ (R07168, EC 1.5.1.54). Catalysed by methylenetetrahydrofolate reductase (NADH): Cri9333_3189.
  Acetate => Acetyl-CoA. ATP + Acetate + CoA <=> AMP + Diphosphate + Acetyl-CoA (R00235, EC 6.2.1.1). Catalysed by acetyl-CoA synthetase: Cri9333_0095, Cri9333_1317.
